Pathway: Propanoate metabolism - Rhodobacter xanthinilyticus
KEGG pathway rhp00640
Organism: Rhodobacter xanthinilyticus (Prokaryotes > Bacteria > Alphaproteobacteria > Rhodobacter)
Derived from the reference map by orthology, which does not show that the pathway is active here.
Class: Metabolism > Carbohydrate metabolism

[Propanoyl-CoA metabolism, propanoyl-CoA => succinyl-CoA (module M00741, complete in this genome)]
1) Propanoyl-CoA => (S)-Methylmalonyl-CoA. ATP + Propanoyl-CoA + HCO3- <=> ADP + Orthophosphate + (S)-Methylmalonyl-CoA (R01859, EC 6.4.1.3). Catalysed by propionyl-CoA carboxylase alpha subunit: LPB142_06230; propionyl-CoA carboxylase beta subunit: LPB142_06210.
2) (S)-Methylmalonyl-CoA <=> (R)-Methylmalonyl-CoA. (R)-Methylmalonyl-CoA <=> (S)-Methylmalonyl-CoA (R02765, EC 5.1.99.1). Catalysed by methylmalonyl-CoA/ethylmalonyl-CoA epimerase: LPB142_03970.
3) (R)-Methylmalonyl-CoA <=> Succinyl-CoA (R00833, EC 5.4.99.2). Catalysed by methylmalonyl-CoA mutase: LPB142_06240.

[Further reactions]
  Propenoyl-CoA <=> 3-Hydroxypropionyl-CoA. 3-Hydroxypropionyl-CoA <=> Propenoyl-CoA + H2O (R03045, EC 4.2.1.17). Catalysed by 3-hydroxyacyl-CoA dehydrogenase / enoyl-CoA hydratase / 3-hydroxybutyryl-CoA epimerase: LPB142_03750.
  3-Oxopropanoate => Acetyl-CoA. 3-Oxopropanoate + CoA + NAD+ <=> Acetyl-CoA + CO2 + NADH + H+ (R00705, EC 1.2.1.18, 1.2.1.27). Catalysed by malonate-semialdehyde dehydrogenase (acetylating) / methylmalonate-semialdehyde dehydrogenase: LPB142_10530.
  3-Oxopropanoate => Acetyl-CoA. 3-Oxopropanoate + CoA + NADP+ <=> Acetyl-CoA + CO2 + NADPH + H+ (R00706, EC 1.2.1.18). Catalysed by malonate-semialdehyde dehydrogenase (acetylating) / methylmalonate-semialdehyde dehydrogenase: LPB142_10530.
  (Z)-But-2-ene-1,2,3-tricarboxylate <=> (2S,3R)-3-Hydroxybutane-1,2,3-tricarboxylate. (2S,3R)-3-Hydroxybutane-1,2,3-tricarboxylate <=> (Z)-But-2-ene-1,2,3-tricarboxylate + H2O (R04425, EC 4.2.1.99). Catalysed by aconitate hydratase A / 2-methylisocitrate dehydratase: LPB142_10465.
  Propanoyl-CoA <=> Propionyladenylate. Propionyladenylate + CoA <=> AMP + Propanoyl-CoA (R00926, EC 6.2.1.1, 6.2.1.17). Catalysed by acetyl-CoA synthetase: LPB142_11705, LPB142_15305; propionyl-CoA synthetase: prpE (LPB142_03690).
  Propionyladenylate <=> Propanoate. ATP + Propanoate <=> Diphosphate + Propionyladenylate (R01354, EC 6.2.1.1, 6.2.1.17). Catalysed by acetyl-CoA synthetase: LPB142_11705, LPB142_15305; propionyl-CoA synthetase: prpE.
  Propanoyl phosphate <=> Propanoyl-CoA. Propanoyl-CoA + Orthophosphate <=> Propanoyl phosphate + CoA (R00921, EC 2.3.1.8). Catalysed by phosphate acetyltransferase: LPB142_15875.
  Enzyme N6-(dihydrolipoyl)lysine => Enzyme N6-(lipoyl)lysine. Enzyme N6-(dihydrolipoyl)lysine + NAD+ <=> Enzyme N6-(lipoyl)lysine + NADH + H+ (R07618, EC 1.8.1.4). Catalysed by dihydrolipoyl dehydrogenase: LPB142_03360, LPB142_10590.
  Propanoate <=> Propanoyl phosphate. ATP + Propanoate <=> ADP + Propanoyl phosphate (R01353, EC 2.7.2.1). Catalysed by acetate kinase: LPB142_11040.
  Propenoyl-CoA => Propanoyl-CoA. Propanoyl-CoA + NADP+ <=> Propenoyl-CoA + NADPH + H+ (R00919, EC 1.3.1.-). Catalysed by acrylyl-CoA reductase (NADPH): LPB142_01280.
  beta-Alanine <=> 3-Oxopropanoate. beta-Alanine + 2-Oxoglutarate <=> 3-Oxopropanoate + L-Glutamate (R00908, EC 2.6.1.19). Catalysed by 4-aminobutyrate aminotransferase: LPB142_03070.
  Acetyl-CoA => Malonyl-CoA. ATP + Acetyl-CoA + HCO3- <=> ADP + Orthophosphate + Malonyl-CoA (R00742, EC 6.4.1.2). Catalysed by acetyl-CoA carboxylase, biotin carboxylase subunit: LPB142_11575; acetyl-CoA carboxylase carboxyl transferase subunit alpha: LPB142_02975; acetyl-CoA carboxylase carboxyl transferase subunit beta: LPB142_01795; acetyl-CoA carboxylase biotin carboxyl carrier protein: LPB142_11570.
  (S)-Methylmalonate semialdehyde => Propanoyl-CoA. (S)-Methylmalonate semialdehyde + CoA + NAD+ <=> Propanoyl-CoA + CO2 + NADH + H+ (R00935, EC 1.2.1.27). Catalysed by malonate-semialdehyde dehydrogenase (acetylating) / methylmalonate-semialdehyde dehydrogenase: LPB142_10530.
  Succinate <=> Succinyl-CoA. ATP + Succinate + CoA <=> ADP + Orthophosphate + Succinyl-CoA (R00405, EC 6.2.1.5). Catalysed by succinyl-CoA synthetase alpha subunit: LPB142_03385; succinyl-CoA synthetase beta subunit: LPB142_03395.

[Compounds on the reference map, across all species]
Acetyl-CoA; Succinate; Thiamin diphosphate; Malonyl-CoA; Succinyl-CoA; beta-Alanine; Propanoyl-CoA; 2-Oxobutanoate; Glycerone phosphate; Propanoate; (S)-Lactate; 3-Oxopropanoate; (S)-Lactaldehyde; Propanal; Acrylic acid; Methylglyoxal; Propane-1,2-diol; (S)-Methylmalonyl-CoA; Propynoate; Lactoyl-CoA; Propenoyl-CoA; 3-Hydroxypropanoate; (R)-Methylmalonyl-CoA; Methylmalonate; 2-Methylcitrate; beta-Alanyl-CoA; Propanoyl phosphate; (Z)-But-2-ene-1,2,3-tricarboxylate; (2S,3R)-3-Hydroxybutane-1,2,3-tricarboxylate; Hydroxyacetone; 3-Hydroxypropionyl-CoA; Propane-1-ol; Propionyladenylate; 2-Hydroxybutanoic acid; 3-Oxopropionyl-CoA; (S)-Methylmalonate semialdehyde; Enzyme N6-(lipoyl)lysine; Enzyme N6-(dihydrolipoyl)lysine; 2-(alpha-Hydroxypropyl)thiamine diphosphate; Enzyme N6-(S-propyldihydrolipoyl)lysine; 2-Methyl-trans-aconitate

[Modules complete in this genome]
  Propanoyl-CoA metabolism, propanoyl-CoA => succinyl-CoA (M00741)

[Related pathways]
  Glycolysis / Gluconeogenesis; Citrate cycle (TCA cycle); Glycine, serine and threonine metabolism; Cysteine and methionine metabolism; Valine, leucine and isoleucine degradation; beta-Alanine metabolism; Pyruvate metabolism; C5-Branched dibasic acid metabolism; Pantothenate and CoA biosynthesis
